Aromatic amino acid biosynthesis in Bibersteinia trehalosi USDA-ARS-USMARC-192

Genome GCF_000347595.1 (Gammaproteobacteria); 17 of 23 orthologous groups present.

- AroG1, 3-deoxy-D-arabino-heptulosonate 7-phosphate (DAHP) synthase (COG0722; EC 2.5.1.54): WQG_RS05520 (WP_015432512.1, 357 aa), WQG_RS07180 (WP_015432854.1, 354 aa)
- AroB, 3-dehydroquinate synthetase (COG0337; EC 4.2.3.4): WQG_RS08995 (WP_015433216.1, 362 aa)
- AroQ, 3-dehydroquinate dehydratase (COG0757; EC 4.2.1.10): WQG_RS02270 (WP_015431870.1, 146 aa)
- AroE, Shikimate 5-dehydrogenase (COG0169; EC 1.1.1.25): WQG_RS08875 (WP_015433196.1, 272 aa)
- AroK, Shikimate kinase (COG0703; EC 2.7.1.71): WQG_RS09000 (WP_025328922.1, 173 aa)
- AroA, 5-enolpyruvylshikimate-3-phosphate synthase (COG0128; EC 2.5.1.19): WQG_RS05615 (WP_015432531.1, 431 aa)
- AroC, Chorismate synthase (COG0082; EC 4.2.3.5): WQG_RS05760 (WP_015432561.1, 360 aa)
- PheA, Chorismate mutase (COG1605; EC 5.4.99.5): WQG_RS03095 (WP_015432029.1, 385 aa), WQG_RS07175 (WP_015432853.1, 374 aa)
- PheA2, Prephenate dehydratase (COG0077; EC 4.2.1.51): WQG_RS03095 (WP_015432029.1, 385 aa)
- TyrA, Prephenate dehydrogenase (COG0287; EC 1.3.1.12): WQG_RS07175 (WP_015432853.1, 374 aa)
- TrpE, Anthranilate/para-aminobenzoate synthases component I (COG0147): WQG_RS07495 (WP_015432917.1, 515 aa), WQG_RS08840 (WP_015433189.1, 322 aa)
- PabA, Anthranilate/para-aminobenzoate synthase component II (glutamine amidotransferase) (COG0512): WQG_RS07490 (WP_015432916.1, 196 aa), WQG_RS09130 (WP_015433245.1, 187 aa)
- TrpD, Anthranilate phosphoribosyltransferase glycosyltransferase domain (COG0547; EC 2.4.2.18): WQG_RS07480 (WP_015432914.1, 334 aa)
- TrpF, Phosphoribosylanthranilate isomerase (COG0135; EC 5.3.1.24): WQG_RS04415 (WP_015432289.1, 471 aa)
- TrpC, Indole-3-glycerol phosphate synthase (COG0134; EC 4.1.1.48): WQG_RS04415 (WP_015432289.1, 471 aa)
- TrpA, Tryptophan synthase alpha chain (COG0159; EC 4.2.1.20): WQG_RS04565 (WP_015432321.1, 270 aa)
- TrpB, Tryptophan synthase beta chain (COG0133; EC 4.2.1.20): WQG_RS04560 (WP_015432320.1, 396 aa)
Not found in this genome: AroGA (COG2876), AroG2 (COG3200), AroD (COG0710), AroK2 (COG1685), AroH (COG4401), TrpB2 (COG1350)
